Cationic antimicrobial peptide (CAMP) resistance - Chryseobacterium glaciei
KEGG pathway chh01503
Organism: Chryseobacterium glaciei (Prokaryotes > Bacteria > Bacteroidota > Chryseobacterium)
The steps and any description are KEGG's general ones. This genome's genes are matched to them by orthology.
Class: Human Diseases > Drug resistance: antimicrobial

## Interactions and regulation (reference wiring, genes placed by orthology)
- A0O34_12955 [acrA] group (A0O34_12955 [acrA], A0O34_19640 [acrA], A0O34_04175 [acrA], A0O34_18235 [acrA]) binds A0O34_09070 [tolC] group (A0O34_09070 [tolC], A0O34_17825 [tolC], A0O34_00505 [tolC], A0O34_01405 [tolC], A0O34_18230 [tolC], A0O34_18520 [tolC], A0O34_15700 [tolC]).
- A0O34_14145 [lpxA] activates KDO2-lipid A.

## Genes
- A0O34_06965: cell wall hydrolase [K01448; EC 3.5.1.28]
- A0O34_06945: protease [K04771; EC 3.4.21.107]
- A0O34_20625: peptidylprolyl isomerase [K03767; EC 5.2.1.8]
- A0O34_12955: efflux transporter periplasmic adaptor subunit [K03585]
- A0O34_19640: efflux transporter periplasmic adaptor subunit [K03585]
- A0O34_04175: efflux transporter periplasmic adaptor subunit [K03585]
- A0O34_18235: efflux transporter periplasmic adaptor subunit [K03585]
- A0O34_09070: transporter [K12340]
- A0O34_17825: hypothetical protein [K12340]
- A0O34_00505: transporter [K12340]
- A0O34_01405: hypothetical protein [K12340]
- A0O34_18230: transporter [K12340]
- A0O34_18520: hypothetical protein [K12340]
- A0O34_15700: transporter [K12340]
- A0O34_14145: acyl-[acyl-carrier-protein]--UDP-N-acetylglucosamine O-acyltransferase [K00677; EC 2.3.1.129]
